L-methionine biosynthesis via de novo pathway in Wenzhouxiangella sediminis

Class: Amino-acid biosynthesis. Proteins placed by automatic annotation (unreviewed entries).

Sub-pathway: L-homoserine from L-aspartate
Step 1 of 3: aspartate kinase (EC 2.7.2.4). Genes: DZC52_08890 (A0A3E1K7Y8)
  L-aspartate + ATP = 4-phospho-L-aspartate + ADP [RHEA:23776]
Step 1 of 3: aspartate kinase (EC 2.7.2.4); homoserine dehydrogenase (EC 1.1.1.3). Genes: DZC52_15150 (A0A3E1K4F6)
  L-aspartate + ATP = 4-phospho-L-aspartate + ADP [RHEA:23776]
  L-homoserine + NAD(+) = L-aspartate 4-semialdehyde + NADH + H(+) [RHEA:15757]
  L-homoserine + NADP(+) = L-aspartate 4-semialdehyde + NADPH + H(+) [RHEA:15761]
Step 2 of 3: aspartate-semialdehyde dehydrogenase (EC 1.2.1.11). Genes: asd (DZC52_09540, A0A3E1K7N9)
  L-aspartate 4-semialdehyde + phosphate + NADP(+) = 4-phospho-L-aspartate + NADPH + H(+) [RHEA:24284]
Step 3 of 3: homoserine dehydrogenase (EC 1.1.1.3). Genes: DZC52_07640 (A0A3E1KA36)
  L-homoserine + NAD(+) = L-aspartate 4-semialdehyde + NADH + H(+) [RHEA:15757]
  L-homoserine + NADP(+) = L-aspartate 4-semialdehyde + NADPH + H(+) [RHEA:15761]

Sub-pathway: L-methionine from L-homocysteine (MetH route)
Step 1 of 1: methionine synthase (EC 2.1.1.13). Genes: DZC52_00530 (A0A3E1KCT8)
  (6S)-5-methyl-5,6,7,8-tetrahydrofolate + L-homocysteine = (6S)-5,6,7,8-tetrahydrofolate + L-methionine [RHEA:11172]

Sub-pathway: O-acetyl-L-homoserine from L-homoserine
Step 1 of 1: homoserine O-acetyltransferase (EC 2.3.1.31). Genes: metX (DZC52_07635, A0A3E1K8Z9)
  L-homoserine + acetyl-CoA = O-acetyl-L-homoserine + CoA [RHEA:13701]

Not placed at a step:
Other members. Genes: DZC52_04845 (A0A3E1KAJ0)
